Hexose metabolism in Blautia hydrogenotrophica DSM 10507

Class: Carbohydrate metabolism. Proteins placed by automatic annotation (unreviewed entries).

Member: aldose 1-epimerase (EC 5.1.3.3). Genes: RUMHYD_03370 (C0CR57)
  alpha-D-glucose = beta-D-glucose [RHEA:10264]
